# GRIN1
Organism: Homo sapiens
Modification: phosphorylation
Evidence: text mining, prediction, high-throughput screens or automatic expansion of pathway diagrams; not curated as such by hand; the effect may be indirect
Protein name: Glutamate receptor ionotropic, NMDA 1

Proteins and sites reported downstream:
GRIN2A: Ser1291 [REACH; PMID 24291102]; Ser1312 [REACH; PMID 24291102]; Tyr1325 [REACH; PMID 20585660]